Tetrahydrofolate biosynthesis in Parapusillimonas granuli

Class: Cofactor biosynthesis. Proteins placed by automatic annotation (unreviewed entries).

Sub-pathway: 2-amino-4-hydroxy-6-hydroxymethyl-7,8-dihydropteridine diphosphate from 7,8-dihydroneopterin triphosphate
Step 3 of 4: dihydroneopterin aldolase (EC 4.1.2.25). Genes: folB (H0A72_17955, A0A853G5Z8)
  7,8-dihydroneopterin = 6-hydroxymethyl-7,8-dihydropterin + glycolaldehyde [RHEA:10540]

Sub-pathway: 7,8-dihydrofolate from 2-amino-4-hydroxy-6-hydroxymethyl-7,8-dihydropteridine diphosphate and 4-aminobenzoate
Step 2 of 2: tetrahydrofolate synthase (EC 6.3.2.17); dihydrofolate synthase (EC 6.3.2.12). Genes: folC (H0A72_14550, A0A853G2P5)
  (6S)-5,6,7,8-tetrahydrofolyl-(gamma-L-Glu)(n) + L-glutamate + ATP = (6S)-5,6,7,8-tetrahydrofolyl-(gamma-L-Glu)(n+1) + ADP + phosphate + H(+) [RHEA:10580]
  7,8-dihydropteroate + L-glutamate + ATP = 7,8-dihydrofolate + ADP + phosphate + H(+) [RHEA:23584]
  (6R)-5,10-methylenetetrahydrofolyl-(gamma-L-Glu)(n) + L-glutamate + ATP = (6R)-5,10-methylenetetrahydrofolyl-(gamma-L-Glu)(n+1) + ADP + phosphate + H(+) [RHEA:51912]
  10-formyltetrahydrofolyl-(gamma-L-Glu)(n) + L-glutamate + ATP = 10-formyltetrahydrofolyl-(gamma-L-Glu)(n+1) + ADP + phosphate + H(+) [RHEA:51904]

Sub-pathway: 5,6,7,8-tetrahydrofolate from 7,8-dihydrofolate
Step 1 of 1: dihydrofolate reductase (EC 1.5.1.3). Genes: H0A72_09685 (A0A853FUE1)
  (6S)-5,6,7,8-tetrahydrofolate + NADP(+) = 7,8-dihydrofolate + NADPH + H(+) [RHEA:15009]

Not placed at a step:
Other members. Genes: folK (H0A72_05005, A0A853FYB0)
